A KEGG organism pathway
Organism: Planktomarina temperata (Prokaryotes > Bacteria > Alphaproteobacteria > Planktomarina)
Derived from the reference map by orthology, which does not show that the pathway is active here.

Reaction sequence 1
1. Tetrahydrofolate <=> 5,10-Methylenetetrahydrofolate. 5,10-Methylenetetrahydrofolate + Glycine + H2O <=> Tetrahydrofolate + L-Serine (R00945, EC 2.1.2.1). Catalysed by glycine hydroxymethyltransferase: glyA (RCA23_c02000).
2. 5,10-Methylenetetrahydrofolate <=> 5,10-Methenyltetrahydrofolate. 5,10-Methylenetetrahydrofolate + NADP+ <=> 5,10-Methenyltetrahydrofolate + NADPH (R01220, EC 1.5.1.5). Catalysed by methylenetetrahydrofolate dehydrogenase (NADP+) / methenyltetrahydrofolate cyclohydrolase: folD (RCA23_c19690).
3. 5,10-Methenyltetrahydrofolate <=> 10-Formyltetrahydrofolate. 5,10-Methenyltetrahydrofolate + H2O <=> 10-Formyltetrahydrofolate + H+ (R01655, EC 3.5.4.9). Catalysed by methylenetetrahydrofolate dehydrogenase (NADP+) / methenyltetrahydrofolate cyclohydrolase: folD.
4. 10-Formyltetrahydrofolate <=> Tetrahydrofolate. Tetrahydrofolate + Formate + ATP <=> ADP + Orthophosphate + 10-Formyltetrahydrofolate (R00943, EC 6.3.4.3). Catalysed by formate--tetrahydrofolate ligase: fhs (RCA23_c19700).

Reaction sequence 2
1. Choline => Betaine aldehyde. Choline + Acceptor <=> Betaine aldehyde + Reduced acceptor (R01025, EC 1.1.99.1). Catalysed by choline dehydrogenase: betA1 (RCA23_c10120), betA3 (RCA23_c18730).
2. Betaine aldehyde => Betaine. Betaine aldehyde + NAD+ + H2O <=> Betaine + NADH + 2 H+ (R02565, EC 1.2.1.8). Catalysed by betaine-aldehyde dehydrogenase: RCA23_c08200, betB (RCA23_c28240). Alternatively: Betaine aldehyde + NADP+ + H2O <=> Betaine + NADPH + 2 H+ (R02566, EC 1.2.1.8). Catalysed by betaine-aldehyde dehydrogenase: RCA23_c08200, betB.

Reaction sequence 3 (genes listed for only part of it)
1. L-Methionine => S-Adenosyl-L-methionine. Orthophosphate + Diphosphate + S-Adenosyl-L-methionine <=> ATP + L-Methionine + H2O (R00177, EC 2.5.1.6). Catalysed by S-adenosylmethionine synthetase: metK (RCA23_c20070).
2. S-Adenosyl-L-methionine => S-Adenosyl-L-homocysteine. Reaction R04858. No gene is listed for this step.
3. S-Adenosyl-L-homocysteine => L-Homocysteine. S-Adenosyl-L-homocysteine + H2O <=> Adenosine + L-Homocysteine (R00192, EC 3.13.2.1). Catalysed by adenosylhomocysteinase: ahcY (RCA23_c30270).
4. L-Serine + L-Homocysteine => L-Cystathionine. Reaction R01290. No gene is listed for this step.

Further reactions
- N,N-Dimethylglycine => Sarcosine. N,N-Dimethylglycine + Tetrahydrofolate + Electron-transferring flavoprotein <=> Sarcosine + 5,10-Methylenetetrahydrofolate + Reduced electron-transferring flavoprotein (R01565, EC 1.5.8.4). Catalysed by dimethylglycine dehydrogenase: RCA23_c00660, RCA23_c01560, RCA23_c15530, RCA23_c15540, RCA23_c20240, RCA23_c21230.
- 5-Methyltetrahydrofolate <=> Tetrahydrofolate. 5-Methyltetrahydrofolate + L-Homocysteine <=> Tetrahydrofolate + L-Methionine (R00946, EC 2.1.1.13). Catalysed by 5-methyltetrahydrofolate--homocysteine methyltransferase: RCA23_c13270, RCA23_c17600.
- Tetrahydrofolate <=> 5,10-Methylenetetrahydrofolate. [Protein]-S8-aminomethyldihydrolipoyllysine + Tetrahydrofolate <=> Dihydrolipoylprotein + 5,10-Methylenetetrahydrofolate + Ammonia (R04125, EC 2.1.2.10). Catalysed by glycine cleavage system T protein (aminomethyltransferase): gcvT2 (RCA23_c20280).
- 5,10-Methylenetetrahydrofolate <=> Tetrahydrofolate. 5,10-Methylenetetrahydrofolate + dUMP + NADPH + H+ <=> Tetrahydrofolate + dTMP + NADP+ (R06613, EC 2.1.1.148). Catalysed by thymidylate synthase (FAD): RCA23_c27960.
- 5,10-Methylenetetrahydrofolate => 5-Methyltetrahydrofolate. 5-Methyltetrahydrofolate + NAD+ <=> 5,10-Methylenetetrahydrofolate + NADH + H+ (R07168, EC 1.5.1.54). Catalysed by methylenetetrahydrofolate reductase (NADH): metF (RCA23_c09830), RCA23_c17590.
- 5,10-Methenyltetrahydrofolate => Folinic acid. Folinic acid <=> 5,10-Methenyltetrahydrofolate + H2O (R02300, EC 2.1.2.10). Catalysed by glycine cleavage system T protein (aminomethyltransferase): gcvT2.
- Folinic acid => 5,10-Methenyltetrahydrofolate. ATP + Folinic acid + H+ <=> ADP + Orthophosphate + 5,10-Methenyltetrahydrofolate (R02301, EC 6.3.3.2). Catalysed by 5-formyltetrahydrofolate cyclo-ligase: RCA23_c19120.
- 5,10-Methenyltetrahydrofolate => Tetrahydrofolate. 5'-Phosphoribosylglycinamide + 5,10-Methenyltetrahydrofolate + H2O <=> 5'-Phosphoribosyl-N-formylglycinamide + Tetrahydrofolate (R04326, EC 2.1.2.2). Catalysed by phosphoribosylglycinamide formyltransferase 1: purN (RCA23_c13220).
- 10-Formyltetrahydrofolate <=> Tetrahydrofolate. 10-Formyltetrahydrofolate + 5'-Phosphoribosylglycinamide <=> Tetrahydrofolate + 5'-Phosphoribosyl-N-formylglycinamide (R04325, EC 2.1.2.2). Catalysed by phosphoribosylglycinamide formyltransferase 1: purN.
- 10-Formyltetrahydrofolate <=> Tetrahydrofolate. 10-Formyltetrahydrofolate + 1-(5'-Phosphoribosyl)-5-amino-4-imidazolecarboxamide <=> Tetrahydrofolate + 1-(5'-Phosphoribosyl)-5-formamido-4-imidazolecarboxamide (R04560, EC 2.1.2.3). Catalysed by phosphoribosylaminoimidazolecarboxamide formyltransferase / IMP cyclohydrolase: purH (RCA23_c28690).

Other genes on the map
- gcvP (RCA23_c20300): glycine dehydrogenase GcvP [K00281; EC 1.4.4.2]
- lpd1 (RCA23_c14290): dihydrolipoyl dehydrogenase Lpd [K00382; EC 1.8.1.4]
- lpd2 (RCA23_c14600): dihydrolipoyl dehydrogenase Lpd [K00382; EC 1.8.1.4]
- gcvH (RCA23_c20290): glycine cleavage system protein GcvH [K02437]

This pathway is One carbon pool by folate - Planktomarina temperata.
KEGG pathway ptp00670
Class: Metabolism > Metabolism of cofactors and vitamins

Modules complete in this genome
- C1-unit interconversion, prokaryotes (M00140)
- Betaine biosynthesis, choline => betaine (M00555)
- Glycine cleavage system (M00621)
